A KEGG organism pathway
Organism: Vibrio cyclitrophicus (Prokaryotes > Bacteria > other Gammaproteobacteria > Vibrio)
Genes are placed on KEGG's reference pathway by orthology. The organism may not use every step.

[Interactions and regulation (reference wiring, genes placed by orthology)]
FAZ90_19885 [ompF] activates beta-Lactam antibiotics.
beta-Lactam antibiotics inhibits FAZ90_01245 [mrcA], mrdA, FAZ90_12695 [ftsI] and the complex of FAZ90_19415 [acrB] group (FAZ90_19415 [acrB], FAZ90_14815 [acrB], FAZ90_21080 [acrB], FAZ90_20070 [acrB]) + FAZ90_19420 [acrA] group (FAZ90_19420 [acrA], FAZ90_14810 [acrA], FAZ90_21075 [acrA], FAZ90_16380 [acrA], FAZ90_10005 [acrA], FAZ90_10400 [acrA], FAZ90_20065 [acrA]) + tolC/FAZ90_22645 [tolC]/FAZ90_16385 [oprM].
beta-Lactam antibiotics indirectly activates FAZ90_11560 [ampG] and oppB group (oppB, oppC, FAZ90_17030 [oppA], FAZ90_04975 [oppA], FAZ90_04990 [oppD], FAZ90_17460 [oppF], FAZ90_04995 [oppF]).
oppB group indirectly activates nagZ.
FAZ90_11560 [ampG] indirectly activates nagZ.
FAZ90_03050 [ompU] activates beta-Lactam antibiotics.
FAZ90_14805 [acrR] represses expression of FAZ90_19420 [acrA] group, FAZ90_19415 [acrB] group and FAZ90_16385 [oprM].

[Genes]
FAZ90_19885: porin [K09476]
FAZ90_03050: porin [K08720]
FAZ90_11560: AmpG family muropeptide MFS transporter [K08218]
nagZ (FAZ90_12285): beta-N-acetylhexosaminidase [K01207; EC 3.2.1.52]
FAZ90_17030: oligopeptide ABC transporter substrate-binding protein OppA [K15580]
FAZ90_04975: oligopeptide ABC transporter substrate-binding protein OppA [K15580]
oppB (FAZ90_04980): oligopeptide ABC transporter permease OppB [K15581]
oppC (FAZ90_04985): oligopeptide ABC transporter permease OppC [K15582]
FAZ90_17460: ABC transporter ATP-binding protein [K10823]
FAZ90_04990: ABC transporter ATP-binding protein [K15583]
FAZ90_04995: ABC transporter ATP-binding protein [K10823]
FAZ90_14805: TetR/AcrR family transcriptional regulator [K18136]
FAZ90_19420: efflux RND transporter periplasmic adaptor subunit [K03585]
FAZ90_14810: efflux RND transporter periplasmic adaptor subunit [K03585]
FAZ90_21075: efflux RND transporter periplasmic adaptor subunit [K03585]
FAZ90_16380: efflux RND transporter periplasmic adaptor subunit [K03585]
FAZ90_10005: biotin/lipoyl-binding protein [K03585]
FAZ90_10400: efflux RND transporter periplasmic adaptor subunit [K03585]
FAZ90_20065: efflux RND transporter periplasmic adaptor subunit [K03585]
FAZ90_19415: multidrug efflux RND transporter permease subunit [K18138]
FAZ90_14815: multidrug efflux RND transporter permease subunit [K18138]
FAZ90_21080: efflux RND transporter permease subunit [K18138]
FAZ90_20070: efflux RND transporter permease subunit [K18138]
FAZ90_16385: TolC family protein [K18139]
tolC (FAZ90_12825): outer membrane channel protein TolC [K12340]
FAZ90_22645: TolC family protein [K12340]
FAZ90_01245: PBP1A family penicillin-binding protein [K05366; EC 2.4.99.28, 3.4.16.4]
mrdA (FAZ90_22135): penicillin-binding protein 2 [K05515; EC 3.4.16.4]
mrdA (FAZ90_11435): penicillin-binding protein 2 [K05515; EC 3.4.16.4]
FAZ90_12695: peptidoglycan glycosyltransferase FtsI [K03587; EC 3.4.16.4]

This pathway is beta-Lactam resistance - Vibrio cyclitrophicus.
KEGG pathway vcc01501
Class: Human Diseases > Drug resistance: antimicrobial
